One subsystem of AGORA2 Pediococcus acidilactici ERR2221333, a genome-scale metabolic model of Pediococcus acidilactici ERR2221333, version 2.01: 12 reactions.
Reactions are grouped by the subsystem they have in other AGORA2 strains.

reaction | equation | compartment | EC | gene rule | PMID
Hydroxybenzoate octaprenyltransferase | 4-hydroxybenzoate + all-trans-Octaprenyl diphosphate → 3-Octaprenyl-4-hydroxybenzoate + Diphosphate | cytoplasm | 2.5.1.39 | - | -
Octaprenyl-hydroxybenzoate decarboxylase | 3-Octaprenyl-4-hydroxybenzoate + proton → 2-Octaprenylphenol + Carbon dioxide | cytoplasm | 4.1.1.- | - | -
2-Octaprenylphenol hydroxylase (anaerobic) | 2-Octaprenylphenol + 2 ATP + 3 Water + Nicotinamide adenine dinucleotide → 2-Octaprenyl-6-hydroxyphenol + 2 ADP + 3 proton + Nicotinamide adenine dinucleotide - reduced + 2 hydrogenphosphate | cytoplasm | - | - | -
2-octaprenyl-6-hydroxyphenol methylase | 2-Octaprenyl-6-hydroxyphenol + S-Adenosyl-L-methionine → 2-Octaprenyl-6-methoxyphenol + S-Adenosyl-L-homocysteine + proton | cytoplasm | 2.1.1.222, 2.1.1.64 | - | -
2-octaprenyl-6-methoxyphenol hydroxylase (anaerobic) | 2-Octaprenyl-6-methoxyphenol + 2 ATP + 3 Water + Nicotinamide adenine dinucleotide → 2-Octaprenyl-6-methoxy-1,4-benzoquinol + 2 ADP + 3 proton + Nicotinamide adenine dinucleotide - reduced + 2 hydrogenphosphate | cytoplasm | 1.14.13.- | - | -
2-Octaprenyl-6-methoxy-benzoquinol methylase | 2-Octaprenyl-6-methoxy-1,4-benzoquinol + S-Adenosyl-L-methionine → 2-Octaprenyl-3-methyl-6-methoxy- 1,4-benzoquinol + S-Adenosyl-L-homocysteine + proton | cytoplasm | 2.1.1.201 | - | -
2-Octaprenyl-3-methyl-6-methoxy-1,4-benzoquinol hydroxylase (anaerobic) | 2-Octaprenyl-3-methyl-6-methoxy- 1,4-benzoquinol + 2 ATP + 3 Water + Nicotinamide adenine dinucleotide → 2-Octaprenyl-3-methyl-5-hydroxy-6-methoxy-1,4-benzoquinol + 2 ADP + 3 proton + Nicotinamide adenine dinucleotide - reduced + 2 hydrogenphosphate | cytoplasm | 1.14.13.- | - | -
3-Dimethylubiquinonol 3-methyltransferase | 2-Octaprenyl-3-methyl-5-hydroxy-6-methoxy-1,4-benzoquinol + S-Adenosyl-L-methionine → S-Adenosyl-L-homocysteine + proton + Ubiquinol-8 | cytoplasm | 2.1.1.64 | - | -
S-adenosylmethione:2-demthylmenaquinone methyltransferase (menaquinone 7), reversed | S-Adenosyl-L-homocysteine + proton + Menaquinone 7 → 2-Demethylmenaquinone 7 + S-Adenosyl-L-methionine | cytoplasm | 2.1.1.163 | - | -
1,4-dihydroxy-2-naphthoate polyprenyltransferase | 2-Demethylmenaquinone 7 + Carbon dioxide + Nicotinamide adenine dinucleotide - reduced + Diphosphate → 1,4-Dihydroxy-2-naphthoate + all-trans-Heptaprenyl diphosphate + Nicotinamide adenine dinucleotide | cytoplasm | 2.5.1.74 | - | -
1,4-dihydroxy-2-naphthoate octaprenyltransferase | 1,4-Dihydroxy-2-naphthoate + proton + all-trans-Octaprenyl diphosphate → 2-Demethylmenaquinol 8 + Carbon dioxide + Diphosphate | cytoplasm | 2.5.1.74 | - | -
S-adenosylmethione:2-demthylmenaquinole methyltransferase (menaquinone 8) | 2-Demethylmenaquinol 8 + S-Adenosyl-L-methionine → S-Adenosyl-L-homocysteine + proton + Menaquinol 8 | cytoplasm | 2.1.1.163 | - | -

Subsystem: Ubiquinone and other terpenoid-quinone biosynthesis